Protein modification > phosphorylation > protein aspartate phosphatase superfamily > phosphatase (EYA)
Medicago truncatula, MapMan bin assignment (PLAZA 5.0)

Identifier: 18.4.26.2
Parent bin: Protein modification > phosphorylation > protein aspartate phosphatase superfamily

Genes assigned to this bin (1):
- Medtr4g098510
